Solute transport > carrier-mediated transport > APC superfamily > borate transporter (BOR)
Phyllostachys edulis, MapMan bin assignment (PLAZA 5.0)

Identifier: 24.2.3.6
Parent bin: Solute transport > carrier-mediated transport > APC superfamily

Genes assigned to this bin (6):
- PH02Gene12354
- PH02Gene20758
- PH02Gene30492
- PH02Gene30493
- PH02Gene35515
- PH02Gene45069
